Organism: Alteromonas pelagimontana. Proteins placed by automatic annotation (unreviewed entries).

Other members. Genes: lspA (CA267_015600, A0A6M4MFX7)

Pathway: lipoprotein biosynthesis (signal peptide cleavage) (protein modification) in Alteromonas pelagimontana.
